Lipid metabolism > sphingolipid metabolism > ceramide biosynthesis > ceramide synthase (LOH)
Cucumis sativus, MapMan bin assignment (MapMan store resource 536)

Identifier: 5.4.1.5
Parent bin: Lipid metabolism > sphingolipid metabolism > ceramide biosynthesis

Genes assigned to this bin (2):
- csav3_7g008620
- csav3_5g018870
